RNA biosynthesis > RNA polymerase II-dependent transcription > transcription initiation > TFIIe basal transcription factor heterodimer > subunit beta
Chenopodium quinoa, MapMan bin assignment (MapMan store resource 546)

Identifier: 15.3.3.3.2
Parent bin: RNA biosynthesis > RNA polymerase II-dependent transcription > transcription initiation > TFIIe basal transcription factor heterodimer

Genes assigned to this bin (4):
aur62019502-ra, aur62001667-ra, aur62020113-ra, aur62029439-ra
